Organism: Drosophila virilis. Proteins placed by automatic annotation (unreviewed entries).

Member: cholesterol 7-desaturase (EC 1.14.19.21). Genes: Dvir\GJ26544 (Dvir_GJ26544, A0A0Q9W963)
  cholesterol + NADH + O2 + H(+) = 7-dehydrocholesterol + NAD(+) + 2 H2O [RHEA:51644]
  cholesterol + NADPH + O2 + H(+) = 7-dehydrocholesterol + NADP(+) + 2 H2O [RHEA:45024]

Pathway: dafachronic acid biosynthesis (steroid hormone biosynthesis) in Drosophila virilis.
